Organism: Mangrovactinospora gilvigrisea. Proteins placed by automatic annotation (unreviewed entries).

Member: maltokinase (EC 2.7.1.175). Genes: BIV57_12165 (A0A1J7C6M3)
  D-maltose + ATP = alpha-maltose 1-phosphate + ADP + H(+) [RHEA:31915]
Other members. Genes: glgB (BIV57_12170, A0A1J7C6R1)

Pathway: glycogen biosynthesis (glycan biosynthesis) in Mangrovactinospora gilvigrisea.
